Organism: Corynebacterium glutamicum ATCC 13032, genome GCF_000011325.1 (Actinomycetota); 5 of 8 orthologous groups of one pathway present.

- PlsC, 1-acyl-sn-glycerol-3-phosphate acyltransferase (COG0204; EC 2.3.1.51): CGL_RS10845 (WP_011014941.1, 245 aa), CGL_RS14400 (WP_011015469.1, 292 aa)
  a 1-acyl-sn-glycero-3-phosphate + an acyl-CoA = a 1,2-diacyl-sn-glycero-3-phosphate + CoA
- CdsA, CDP-diglyceride synthetase (COG0575; EC 2.7.7.41): CGL_RS10055 (WP_003857552.1, 297 aa)
  a 1,2-diacyl-sn-glycero-3-phosphate + CTP + H(+) = a CDP-1,2-diacyl-sn-glycerol + diphosphate
- Cls, Phosphatidylserine/phosphatidylglycerophosphate/cardiolipin synthase (COG1502; EC 2.7.8.8): CGL_RS13670 (WP_003853689.1, 500 aa)
  a CDP-1,2-diacyl-sn-glycerol + L-serine = a 1,2-diacyl-sn-glycero-3-phospho-L-serine + CMP + H(+)
- PgsA, Phosphatidylglycerophosphate synthase (COG0558; EC 2.7.8.5): CGL_RS08330 (WP_003859882.1, 219 aa), CGL_RS09775 (WP_003861660.1, 201 aa)
  a CDP-1,2-diacyl-sn-glycerol + sn-glycerol 3-phosphate = a 1,2-diacyl-sn-glycero-3-phospho-(1'-sn-glycero-3'-phosphate) + CMP + H(+)
- PgpB, Membrane-associated phospholipid phosphatase (COG0671; EC 3.1.3.27): CGL_RS05940 (WP_011265699.1, 622 aa), CGL_RS14365 (WP_011015463.1, 159 aa)
  a 1,2-diacyl-sn-glycero-3-phospho-(1'-sn-glycero-3'-phosphate) + H2O = a 1,2-diacyl-sn-glycero-3-phospho-(1'-sn-glycerol) + phosphate
Not found in this genome: PlsB (COG2937), Psd (COG0688), PgpA (COG1267)

Pathway or system: Phospholipid biosynthesis.
